Pathway: Selenocompound metabolism - Taylorella equigenitalis 14/56
KEGG pathway teg00450
Organism: Taylorella equigenitalis 14/56 (Prokaryotes > Bacteria > Betaproteobacteria > Taylorella)
Genes are placed on KEGG's reference pathway by orthology. The organism may not use every step.
Class: Metabolism > Metabolism of other amino acids

Reactions
  Selenohomocysteine => L-Selenomethionine. Selenohomocysteine + 5-Methyltetrahydropteroyltri-L-glutamate <=> L-Selenomethionine + Tetrahydropteroyltri-L-glutamate (R09365, EC 2.1.1.14). Catalysed by 5-methyltetrahydropteroyltriglutamate--homocysteine methyltransferase: KUK_0941.
  L-Selenomethionine => Selenomethionyl-tRNA(Met). ATP + L-Selenomethionine + tRNA(Met) <=> AMP + Diphosphate + Selenomethionyl-tRNA(Met) (R04773, EC 6.1.1.10). Catalysed by methionyl-tRNA synthetase: metG (KUK_0948).
  Selenite => Hydrogen selenide. Hydrogen selenide + 3 NADP+ + 3 H2O <=> Selenite + 3 NADPH + 5 H+ (R03596, EC 1.8.1.9). Catalysed by thioredoxin reductase (NADPH): trxB (KUK_0167), KUK_0971.
  Methylselenic acid => Methaneselenol. 2 NADPH + 2 H+ + Methylselenic acid <=> 2 NADP+ + 2 H2O + Methaneselenol (R09372, EC 1.8.1.9). Catalysed by thioredoxin reductase (NADPH): trxB, KUK_0971.
